MapMan bin: Protein homeostasis > autophagy > initiation complex > kinase component ATG1
Species: Chenopodium quinoa
Database: MapMan bin assignment (PLAZA 5.0)
Identifier: 19.3.1.1
Parent bin: Protein homeostasis > autophagy > initiation complex

Genes assigned to this bin (6):
- AUR62017926
- AUR62025776
- AUR62043662
- LOC110682028 (serine/threonine-protein kinase ATG1t-like)
- LOC110714588 (serine/threonine-protein kinase ATG1a-like)
- LOC110731666 (serine/threonine-protein kinase ATG1a-like)
